AMP biosynthesis via salvage pathway in Colletotrichum shisoi

Class: Purine metabolism. Proteins placed by automatic annotation (unreviewed entries).

Sub-pathway: AMP from adenine
Step 1 of 1: adenine phosphoribosyltransferase (EC 2.4.2.7). Genes: APT1 (CSHISOI_06925, A0A5Q4BPJ2)
  AMP + diphosphate = 5-phospho-alpha-D-ribose 1-diphosphate + adenine [RHEA:16609]

Sub-pathway: AMP from adenosine
Step 1 of 1: adenosine kinase (EC 2.7.1.20). Genes: Ado1 (CSHISOI_02852, A0A5Q4C1T5)
  adenosine + ATP = AMP + ADP + H(+) [RHEA:20824]
